Glycolysis / Gluconeogenesis - Aliarcobacter trophiarum
KEGG pathway atp00010
Organism: Aliarcobacter trophiarum (Prokaryotes > Bacteria > Campylobacterota > Aliarcobacter)
The steps and any description are KEGG's general ones. This genome's genes are matched to them by orthology.
Class: Metabolism > Carbohydrate metabolism

Glycolysis is the process of converting glucose into pyruvate and generating small amounts of ATP (energy) and NADH (reducing power). It is a central pathway that produces important precursor metabolites: six-carbon compounds of glucose-6P and fructose-6P and three-carbon compounds of glycerone-P, glyceraldehyde-3P, glycerate-3P, phosphoenolpyruvate, and pyruvate. Acetyl-CoA, another important precursor metabolite, is produced by oxidative decarboxylation of pyruvate. When the enzyme genes of this pathway are examined in completely sequenced genomes, the reaction steps of three-carbon compounds from glycerone-P to pyruvate form a conserved core module, which is found in almost all organisms and which sometimes contains operon structures in bacterial genomes. Gluconeogenesis is a synthesis pathway of glucose from noncarbohydrate precursors. It is essentially a reversal of glycolysis with minor variations of alternative paths.

Gluconeogenesis, oxaloacetate => fructose-6P (module M00003, complete in this genome)
Step 1: Oxaloacetate => Phosphoenolpyruvate. ATP + Oxaloacetate <=> ADP + Phosphoenolpyruvate + CO2 (R00341, EC 4.1.1.49). Catalysed by phosphoenolpyruvate carboxykinase (ATP): pckA (ATR_0875).
Step 2: Phosphoenolpyruvate <=> 2-Phospho-D-glycerate. 2-Phospho-D-glycerate <=> Phosphoenolpyruvate + H2O (R00658, EC 4.2.1.11). Catalysed by enolase 1/2/3: eno (ATR_1520).
Step 3: 2-Phospho-D-glycerate <=> 3-Phospho-D-glycerate (R01518, EC 5.4.2.12). Catalysed by 2,3-bisphosphoglycerate-independent phosphoglycerate mutase: pgm (ATR_1574).
Step 4: 3-Phospho-D-glycerate <=> 3-Phospho-D-glyceroyl phosphate. ATP + 3-Phospho-D-glycerate <=> ADP + 3-Phospho-D-glyceroyl phosphate (R01512, EC 2.7.2.3). Catalysed by phosphoglycerate kinase: pgk (ATR_0278).
Step 5: 3-Phospho-D-glyceroyl phosphate <=> D-Glyceraldehyde 3-phosphate. D-Glyceraldehyde 3-phosphate + Orthophosphate + NAD+ <=> 3-Phospho-D-glyceroyl phosphate + NADH + H+ (R01061, EC 1.2.1.12). Catalysed by glyceraldehyde 3-phosphate dehydrogenase (phosphorylating): ATR_0115, gapA (ATR_0279).
Step 6: D-Glyceraldehyde 3-phosphate <=> Glycerone phosphate (R01015, EC 5.3.1.1). Catalysed by triosephosphate isomerase (TIM): tpiA (ATR_0277).
Step 7: Glycerone phosphate + D-Glyceraldehyde 3-phosphate <=> D-Fructose 1,6-bisphosphate. D-Fructose 1,6-bisphosphate <=> Glycerone phosphate + D-Glyceraldehyde 3-phosphate (R01068, EC 4.1.2.13). Catalysed by fructose-bisphosphate aldolase, class II: fbaA (ATR_1725).
Step 8: D-Fructose 1,6-bisphosphate => D-Fructose 6-phosphate. D-Fructose 1,6-bisphosphate + H2O <=> D-Fructose 6-phosphate + Orthophosphate (R00762, EC 3.1.3.11). Catalysed by fructose-1,6-bisphosphatase I: fbp (ATR_0880).

Pyruvate oxidation, pyruvate => acetyl-CoA (module M00307, complete in this genome)
Step 1: Pyruvate + Thiamin diphosphate => 2-(alpha-Hydroxyethyl)thiamine diphosphate. Pyruvate + Thiamin diphosphate <=> 2-(alpha-Hydroxyethyl)thiamine diphosphate + CO2 (R00014, EC 1.2.4.1). Catalysed by pyruvate dehydrogenase E1 component: aceE (ATR_0796).
Step 2: 2-(alpha-Hydroxyethyl)thiamine diphosphate + Enzyme N6-(lipoyl)lysine <=> [Dihydrolipoyllysine-residue acetyltransferase] S-acetyldihydrolipoyllysine + Thiamin diphosphate (R03270, EC 1.2.4.1). Catalysed by pyruvate dehydrogenase E1 component: aceE.
Step 3: [Dihydrolipoyllysine-residue acetyltransferase] S-acetyldihydrolipoyllysine <=> Acetyl-CoA + Enzyme N6-(dihydrolipoyl)lysine. Acetyl-CoA + Enzyme N6-(dihydrolipoyl)lysine <=> CoA + [Dihydrolipoyllysine-residue acetyltransferase] S-acetyldihydrolipoyllysine (R02569, EC 2.3.1.12). Catalysed by pyruvate dehydrogenase E2 component (dihydrolipoyllysine-residue acetyltransferase): aceF (ATR_0795).
- Alternative to steps 1-3: Pyruvate => Acetyl-CoA. Pyruvate + CoA + NAD+ <=> Acetyl-CoA + CO2 + NADH + H+ (R00209, EC 1.2.1.104). Catalysed by pyruvate dehydrogenase E1 component: aceE; dihydrolipoyl dehydrogenase: lpdA (ATR_0794); pyruvate dehydrogenase E2 component (dihydrolipoyllysine-residue acetyltransferase): aceF. Alternatively: 2 Reduced ferredoxin + Acetyl-CoA + CO2 + 2 H+ <=> 2 Oxidized ferredoxin + Pyruvate + CoA (R01196, EC 1.2.7.11). Catalysed by 2-oxoglutarate/2-oxoacid ferredoxin oxidoreductase subunit alpha: oorA (ATR_1078); 2-oxoglutarate/2-oxoacid ferredoxin oxidoreductase subunit beta: oorB (ATR_1079).
Step 4: Enzyme N6-(dihydrolipoyl)lysine <=> Enzyme N6-(lipoyl)lysine. Enzyme N6-(dihydrolipoyl)lysine + NAD+ <=> Enzyme N6-(lipoyl)lysine + NADH + H+ (R07618, EC 1.8.1.4). Catalysed by dihydrolipoyl dehydrogenase: lpdA.

Glycolysis (Embden-Meyerhof pathway), glucose => pyruvate (module M00001, partly present)
Step 1: alpha-D-Glucose => alpha-D-Glucose 6-phosphate. Reaction R01786 or R02189 or R09085. No gene is listed for this step.
Step 2: alpha-D-Glucose 6-phosphate <=> D-Fructose 6-phosphate (R13199, EC 5.3.1.9). Catalysed by glucose-6-phosphate isomerase: pgi (ATR_1516).
Step 3: D-Fructose 6-phosphate => D-Fructose 1,6-bisphosphate. Reaction R00756 or R05805. No gene is listed for this step.
Step 4: D-Fructose 1,6-bisphosphate <=> Glycerone phosphate + D-Glyceraldehyde 3-phosphate. Reaction R01068 (fbaA), as in step 7 of module M00003.
Step 5: Glycerone phosphate <=> D-Glyceraldehyde 3-phosphate. Reaction R01015 (tpiA), as in step 6 of module M00003.
Step 6: D-Glyceraldehyde 3-phosphate <=> 3-Phospho-D-glyceroyl phosphate. Reaction R01061 (ATR_0115, gapA), as in step 5 of module M00003.
Step 7: 3-Phospho-D-glyceroyl phosphate <=> 3-Phospho-D-glycerate. Reaction R01512 (pgk), as in step 4 of module M00003.
Step 8: 3-Phospho-D-glycerate <=> 2-Phospho-D-glycerate. Reaction R01518 (pgm), as in step 3 of module M00003.
Step 9: 2-Phospho-D-glycerate <=> Phosphoenolpyruvate. Reaction R00658 (eno), as in step 2 of module M00003.
Step 10: Phosphoenolpyruvate => Pyruvate. ATP + Pyruvate <=> ADP + Phosphoenolpyruvate (R00200, EC 2.7.1.40). Catalysed by pyruvate kinase: pykF (ATR_0186).

Further reactions
- alpha-D-Glucose 6-phosphate <=> beta-D-Glucose 6-phosphate (R02739, EC 5.3.1.9). Catalysed by glucose-6-phosphate isomerase: pgi.
- alpha-D-Glucose 6-phosphate <=> beta-D-Fructose 6-phosphate (R02740, EC 5.3.1.9). Catalysed by glucose-6-phosphate isomerase: pgi.
- Acetate => Acetyl-CoA. ATP + Acetate + CoA <=> AMP + Diphosphate + Acetyl-CoA (R00235, EC 6.2.1.1). Catalysed by acetyl-CoA synthetase: ATR_1698.
- Acetaldehyde <=> Acetate. Acetaldehyde + NADP+ + H2O <=> Acetate + NADPH + H+ (R00711, EC 1.2.1.-). Catalysed by aldehyde dehydrogenase: aldB (ATR_1615).
- D-Glucose 1-phosphate <=> alpha-D-Glucose 6-phosphate (R00959, EC 5.4.2.2). Catalysed by phosphomannomutase / phosphoglucomutase: ATR_1514.

Modules complete in this genome
- Glycolysis, core module involving three-carbon compounds (M00002)
- Gluconeogenesis, oxaloacetate => fructose-6P (M00003)
- Pyruvate oxidation, pyruvate => acetyl-CoA (M00307)
